Lipid metabolism > fatty acid biosynthesis > citrate shuttle > ATP-dependent citrate lyase heterodimer
Tripterygium wilfordii, MapMan bin assignment (PLAZA 5.0)

Identifier: 5.1.1.2
Parent bin: Lipid metabolism > fatty acid biosynthesis > citrate shuttle
Child terms with annotated genes: Lipid metabolism > fatty acid biosynthesis > citrate shuttle > ATP-dependent citrate lyase heterodimer > alpha chain (3); Lipid metabolism > fatty acid biosynthesis > citrate shuttle > ATP-dependent citrate lyase heterodimer > beta chain (3)

Lipid metabolism > fatty acid biosynthesis > citrate shuttle > ATP-dependent citrate lyase heterodimer > alpha chain (3):
- TWI12G0271
- TWI18G1380
- TWI36G1336

Lipid metabolism > fatty acid biosynthesis > citrate shuttle > ATP-dependent citrate lyase heterodimer > beta chain (3):
TWI53G0692 TWI73G0333 TWI09G1126
